# Glycine, serine and threonine metabolism - Chelonus insularis
KEGG pathway cins00260
Organism: Chelonus insularis (Eukaryotes > Animals > Insects > Hymenoptera)
Projected from a reference pathway through KEGG orthologs, so not all of it need apply to this organism.
Class: Metabolism > Amino acid metabolism

Serine is derived from 3-phospho-D-glycerate, an intermediate of glycolysis, and glycine is derived from serine. Threonine is an essential amino acid, which animals cannot synthesize. In bacteria and plants, threonine is derived from aspartate.

Serine biosynthesis, glycerate-3P => serine (module M00020, complete in this genome):
1. 3-Phospho-D-glycerate <=> 3-Phosphonooxypyruvate. 3-Phospho-D-glycerate + NAD+ <=> 3-Phosphonooxypyruvate + NADH + H+ (R01513, EC 1.1.1.95). Catalysed by D-3-phosphoglycerate dehydrogenase / 2-oxoglutarate reductase: 118064920.
2. 3-Phosphonooxypyruvate <=> O-Phospho-L-serine. O-Phospho-L-serine + 2-Oxoglutarate <=> 3-Phosphonooxypyruvate + L-Glutamate (R04173, EC 2.6.1.52). Catalysed by phosphoserine aminotransferase: 118070591.
3. O-Phospho-L-serine => L-Serine. O-Phospho-L-serine + H2O <=> L-Serine + Orthophosphate (R00582, EC 3.1.3.3). Catalysed by phosphoserine phosphatase: aay (118073771).

Glycine cleavage system (module M00621, complete in this genome):
1. Glycine + Lipoylprotein <=> [Protein]-S8-aminomethyldihydrolipoyllysine + CO2 (R03425, EC 1.4.4.2). Catalysed by glycine cleavage system P protein (glycine dehydrogenase): 118064488.
2. [Protein]-S8-aminomethyldihydrolipoyllysine + Tetrahydrofolate <=> Dihydrolipoylprotein + 5,10-Methylenetetrahydrofolate + Ammonia (R04125, EC 2.1.2.10). Catalysed by glycine cleavage system T protein (aminomethyltransferase): 118074421.
3. Dihydrolipoylprotein => Lipoylprotein. Dihydrolipoylprotein + NAD+ <=> Lipoylprotein + NADH + H+ (R03815, EC 1.8.1.4). Catalysed by dihydrolipoyl dehydrogenase: 118071313.
4. From the substrate of step 2: Glycine + Tetrahydrofolate => Ammonia + 5,10-Methylenetetrahydrofolate. Glycine + Tetrahydrofolate + NAD+ <=> 5,10-Methylenetetrahydrofolate + Ammonia + CO2 + NADH + H+ (R01221, EC 1.4.1.27). Catalysed by glycine cleavage system P protein (glycine dehydrogenase): 118064488; dihydrolipoyl dehydrogenase: 118071313; glycine cleavage system T protein (aminomethyltransferase): 118074421; glycine cleavage system H protein: ppl (118071674).

Cysteine biosynthesis, homocysteine + serine => cysteine (module M00338, complete in this genome):
1. L-Serine + L-Homocysteine => L-Cystathionine. L-Serine + L-Homocysteine <=> L-Cystathionine + H2O (R01290, EC 4.2.1.22). Catalysed by cystathionine beta-synthase: Cbs (118074912).
2. L-Cystathionine <=> L-Cysteine. L-Cystathionine + H2O <=> L-Cysteine + Ammonia + 2-Oxobutanoate (R01001, EC 4.4.1.1). Catalysed by cystathionine gamma-lyase: Cth (118070461).

Further reactions:
Glycine <=> L-Serine. 5,10-Methylenetetrahydrofolate + Glycine + H2O <=> Tetrahydrofolate + L-Serine (R00945, EC 2.1.2.1). Catalysed by glycine hydroxymethyltransferase: Shmt (118071420).
Sarcosine => Glycine. Sarcosine + Tetrahydrofolate + Electron-transferring flavoprotein <=> Glycine + 5,10-Methylenetetrahydrofolate + Reduced electron-transferring flavoprotein (R00611, EC 1.5.8.3). Catalysed by sarcosine dehydrogenase: Sardh (118064118).
Betaine aldehyde => Betaine. Betaine aldehyde + NAD+ + H2O <=> Betaine + NADH + 2 H+ (R02565, EC 1.2.1.8). Catalysed by aldehyde dehydrogenase family 7 member A1: Aldh7A1 (118070785).
Betaine aldehyde => Betaine. Betaine aldehyde + NADP+ + H2O <=> Betaine + NADPH + 2 H+ (R02566, EC 1.2.1.8). Catalysed by aldehyde dehydrogenase family 7 member A1: Aldh7A1.
L-Threonine <=> Glycine. L-Threonine <=> Glycine + Acetaldehyde (R00751, EC 4.1.2.48). Catalysed by threonine aldolase: 118067473.
Glycine <=> Sarcosine. S-Adenosyl-L-methionine + Glycine <=> S-Adenosyl-L-homocysteine + Sarcosine (R00367, EC 2.1.1.20). Catalysed by glycine N-methyltransferase: Gnmt (118068278).
Glycine <=> L-2-Amino-3-oxobutanoic acid. Acetyl-CoA + Glycine <=> CoA + L-2-Amino-3-oxobutanoic acid (R00371, EC 2.3.1.29). Catalysed by glycine C-acetyltransferase: Gcat (118065444).
Glycine <=> Glyoxylate. Glycine + 2-Oxoglutarate <=> Glyoxylate + L-Glutamate (R00372, EC 2.6.1.44). Catalysed by alanine-glyoxylate transaminase / (R)-3-amino-2-methylpropionate-pyruvate transaminase: 118066921; alanine-glyoxylate transaminase / serine-glyoxylate transaminase / serine-pyruvate transaminase: Agxt (118068484).
Glycine => 5-Aminolevulinate. Succinyl-CoA + Glycine <=> 5-Aminolevulinate + CoA + CO2 (R00830, EC 2.3.1.37). Catalysed by 5-aminolevulinate synthase: Alas (118072770).
Glycine <=> L-Allothreonine. L-Allothreonine <=> Glycine + Acetaldehyde (R06171, EC 4.1.2.48). Catalysed by threonine aldolase: 118067473.
L-Threonine => L-2-Amino-3-oxobutanoic acid. L-Threonine + NAD+ <=> L-2-Amino-3-oxobutanoic acid + NADH + H+ (R01465, EC 1.1.1.103). Catalysed by threonine 3-dehydrogenase: Tdh (118066504).
L-Serine <=> Hydroxypyruvate. L-Serine + Pyruvate <=> Hydroxypyruvate + L-Alanine (R00585, EC 2.6.1.51). Catalysed by alanine-glyoxylate transaminase / serine-glyoxylate transaminase / serine-pyruvate transaminase: Agxt.
L-Serine <=> Glycine. L-Serine + Glyoxylate <=> Hydroxypyruvate + Glycine (R00588, EC 2.6.1.45). Catalysed by alanine-glyoxylate transaminase / serine-glyoxylate transaminase / serine-pyruvate transaminase: Agxt.
L-Serine => L-Cysteine. L-Serine + Hydrogen sulfide <=> L-Cysteine + H2O (R00891, EC 4.2.1.22). Catalysed by cystathionine beta-synthase: Cbs.
D-Glycerate <=> Hydroxypyruvate. D-Glycerate + NAD+ <=> Hydroxypyruvate + NADH + H+ (R01388, EC 1.1.1.81). Catalysed by glyoxylate/hydroxypyruvate reductase: 118074531.
D-Glycerate <=> Hydroxypyruvate. D-Glycerate + NADP+ <=> Hydroxypyruvate + NADPH + H+ (R01392, EC 1.1.1.79, 1.1.1.81). Catalysed by glyoxylate/hydroxypyruvate reductase: 118074531.
2-Phospho-D-glycerate <=> 3-Phospho-D-glycerate (R01518, EC 5.4.2.11). Catalysed by 2,3-bisphosphoglycerate-dependent phosphoglycerate mutase: Pglym78 (118068770).

Modules complete in this genome:
Serine biosynthesis, glycerate-3P => serine (M00020)
Cysteine biosynthesis, homocysteine + serine => cysteine (M00338)
Glycine cleavage system (M00621)
